One subsystem of Aeromonas_bestiarum_S6_bc6_testmultiplegenomes (TheMEMOLab/SalmonMicrobialGenomeAtlas_SMGA), a genome-scale metabolic model of Aeromonas bestiarum: 152 reactions and 27 genes (part 2 of 2).

reaction | equation | compartment | EC | gene rule | PMID
anteisoheptadecanoyl-CDPdiacylglycerolsn-glycerol-3-phosphate 3-phosphatidyltransferase | CDP-1,2-dianteisoheptadecanoylglycerol (14-methyl-hexadecanoyl, anteiso-C17) + Glycerol 3-phosphate -> CMP + proton + Phosphatidylglycerophosphate (14-methyl-hexadecanoyl, anteiso-C17) | cytosol | - | Aeromonas_bestiarum_S6_bc6__testmultiplegenomes.RAST.CDS.648 | -
anteisoheptadecanoyl-Phosphatidylglycerophosphate phosphohydrolase | Water + Phosphatidylglycerophosphate (14-methyl-hexadecanoyl, anteiso-C17) -> Phosphatidylglycerol (14-methyl-hexadecanoyl, anteiso-C17) + hydrogenphosphate | cytosol | - | Aeromonas_bestiarum_S6_bc6__testmultiplegenomes.RAST.CDS.4642 or Aeromonas_bestiarum_S6_bc6__testmultiplegenomes.RAST.CDS.757 | -
isotetradecanoyl-CDPdiacylglycerolsn-glycerol-3-phosphate 3-phosphatidyltransferase | CDP-1,2-diisotetradecanoylglycerol (12-methyl-tridecanoyl, iso-C14) + Glycerol 3-phosphate -> CMP + proton + Phosphatidylglycerophosphate (12-methyltridecanoyl, iso-C14) | cytosol | - | Aeromonas_bestiarum_S6_bc6__testmultiplegenomes.RAST.CDS.648 | -
isotetradecanoyl-Phosphatidylglycerophosphate phosphohydrolase | Water + Phosphatidylglycerophosphate (12-methyltridecanoyl, iso-C14) -> Phosphatidylglycerol (12-methyltridecanoyl, iso-C14) + hydrogenphosphate | cytosol | - | Aeromonas_bestiarum_S6_bc6__testmultiplegenomes.RAST.CDS.4642 or Aeromonas_bestiarum_S6_bc6__testmultiplegenomes.RAST.CDS.757 | -
isopentadecanoyl-CDPdiacylglycerolsn-glycerol-3-phosphate 3-phosphatidyltransferase | CDP-1,2-diisopentadecanoylglycerol (13-methyl-tetradecanoyl, iso-C15) + Glycerol 3-phosphate -> CMP + proton + Phosphatidylglycerophosphate (13-methyltetradecanoyl, iso-C15) | cytosol | - | Aeromonas_bestiarum_S6_bc6__testmultiplegenomes.RAST.CDS.648 | -
isopentadecanoyl-Phosphatidylglycerophosphate phosphohydrolase | Water + Phosphatidylglycerophosphate (13-methyltetradecanoyl, iso-C15) -> Phosphatidylglycerol (13-methyltetradecanoyl, iso-C15) + hydrogenphosphate | cytosol | - | Aeromonas_bestiarum_S6_bc6__testmultiplegenomes.RAST.CDS.4642 or Aeromonas_bestiarum_S6_bc6__testmultiplegenomes.RAST.CDS.757 | -
isohexadecanoyl-CDPdiacylglycerolsn-glycerol-3-phosphate 3-phosphatidyltransferase | CDP-1,2-diisohexadecanoylglycerol (14-methyl-pentadecanoyl, iso-C16) + Glycerol 3-phosphate -> CMP + proton + Phosphatidylglycerophosphate (14-methylpentadecanoyl, iso-C16) | cytosol | - | Aeromonas_bestiarum_S6_bc6__testmultiplegenomes.RAST.CDS.648 | -
isohexadecanoyl-Phosphatidylglycerophosphate phosphohydrolase | Water + Phosphatidylglycerophosphate (14-methylpentadecanoyl, iso-C16) -> Phosphatidylglycerol (14-methylpentadecanoyl, iso-C16) + hydrogenphosphate | cytosol | - | Aeromonas_bestiarum_S6_bc6__testmultiplegenomes.RAST.CDS.4642 or Aeromonas_bestiarum_S6_bc6__testmultiplegenomes.RAST.CDS.757 | -
isoheptadecanoyl-CDPdiacylglycerolsn-glycerol-3-phosphate 3-phosphatidyltransferase | CDP-1,2-diisoheptadecanoylglycerol (15-methyl-hexadecanoyl, iso-C17) + Glycerol 3-phosphate -> CMP + proton + Phosphatidylglycerophosphate (15-methyl-hexadecanoyl, iso-C17) | cytosol | - | Aeromonas_bestiarum_S6_bc6__testmultiplegenomes.RAST.CDS.648 | -
isoheptadecanoyl-Phosphatidylglycerophosphate phosphohydrolase | Water + Phosphatidylglycerophosphate (15-methyl-hexadecanoyl, iso-C17) -> Phosphatidylglycerol (15-methyl-hexadecanoyl, iso-C17) + hydrogenphosphate | cytosol | - | Aeromonas_bestiarum_S6_bc6__testmultiplegenomes.RAST.CDS.4642 or Aeromonas_bestiarum_S6_bc6__testmultiplegenomes.RAST.CDS.757 | -
Phosphatidylserine syntase (n-C18:0) | CDP-1,2-dioctadecanoylglycerol + L-serine -> CMP + proton + phosphatidylserine (dioctadecanoyl, n-C18:0) | cytosol | 2.7.8.8 | Aeromonas_bestiarum_S6_bc6__testmultiplegenomes.RAST.CDS.3854 | -
Phosphatidylserine decarboxylase (n-C18:0) | proton + phosphatidylserine (dioctadecanoyl, n-C18:0) -> Carbon dioxide + phosphatidylethanolamine (dioctadecanoyl, n-C18:0) | cytosol | 4.1.1.65 | Aeromonas_bestiarum_S6_bc6__testmultiplegenomes.RAST.CDS.4513 or Aeromonas_bestiarum_S6_bc6__testmultiplegenomes.RAST.CDS.3405 | -
diacylglycerol kinase (n-C18:1) | 1,2-Diacyl-sn-glycerol (dioctadec-11-enoyl, n-C18:1) + ATP -> ADP + proton + 1,2-dioctadec-11-enoyl-sn-glycerol 3-phosphate | cytosol | - | Aeromonas_bestiarum_S6_bc6__testmultiplegenomes.RAST.CDS.701 | -
Glycerophosphodiester Phosphodiesterase (Glycerophosphocholine) | sn-Glycero-3-phosphocholine + Water -> Choline + Glycerol 3-phosphate + proton | cytosol | 3.1.4.2, 3.1.4.46 | Aeromonas_bestiarum_S6_bc6__testmultiplegenomes.RAST.CDS.2507 | -
Glycerophosphodiester phosphodiesterase (Glycerophosphoserine) | Glycerophosphoserine + Water -> Glycerol 3-phosphate + proton + L-serine | cytosol | 3.1.4.46 | Aeromonas_bestiarum_S6_bc6__testmultiplegenomes.RAST.CDS.2507 | -
anteisopentadecanoyl-CDPdiacylglycerol-serine O-phosphatidyltransferase | CDP-1,2-dianteisopentadecanoylglycerol (12-methyl-tetradecanoyl, anteiso-C15) + L-serine -> CMP + proton + Phosphatidylserine (12-methyl-tetradecanoyl, anteiso-C15) | cytosol | - | Aeromonas_bestiarum_S6_bc6__testmultiplegenomes.RAST.CDS.3854 | -
anteisopentadecanoyl-phosphatidylserine decarboxylase | proton + Phosphatidylserine (12-methyl-tetradecanoyl, anteiso-C15) -> Carbon dioxide + Phosphatidylethanolamine (12-methyl-tetradecanoyl, anteiso-C15) | cytosol | - | Aeromonas_bestiarum_S6_bc6__testmultiplegenomes.RAST.CDS.3405 or Aeromonas_bestiarum_S6_bc6__testmultiplegenomes.RAST.CDS.4513 | -
anteisoheptadecanoyl-CDPdiacylglycerol-serine O-phosphatidyltransferase | CDP-1,2-dianteisoheptadecanoylglycerol (14-methyl-hexadecanoyl, anteiso-C17) + L-serine -> CMP + proton + Phosphatidylserine (14-methyl-hexadecanoyl, anteiso-C17) | cytosol | - | Aeromonas_bestiarum_S6_bc6__testmultiplegenomes.RAST.CDS.3854 | -
anteisoheptadecanoyl-phosphatidylserine decarboxylase | proton + Phosphatidylserine (14-methyl-hexadecanoyl, anteiso-C17) -> Carbon dioxide + Phosphatidylethanolamine (14-methyl-hexadecanoyl, anteiso-C17) | cytosol | - | Aeromonas_bestiarum_S6_bc6__testmultiplegenomes.RAST.CDS.3405 or Aeromonas_bestiarum_S6_bc6__testmultiplegenomes.RAST.CDS.4513 | -
isotetradecanoyl-CDPdiacylglycerol-serine O-phosphatidyltransferase | CDP-1,2-diisotetradecanoylglycerol (12-methyl-tridecanoyl, iso-C14) + L-serine -> CMP + proton + Phosphatidylserine (12-methyl-tridecanoyl, iso-C14) | cytosol | - | Aeromonas_bestiarum_S6_bc6__testmultiplegenomes.RAST.CDS.3854 | -
isotetradecanoyl-phosphatidylserine decarboxylase | proton + Phosphatidylserine (12-methyl-tridecanoyl, iso-C14) -> Carbon dioxide + Phosphatidylethanolamine (12-methyl-tridecanoyl, iso-C14) | cytosol | - | Aeromonas_bestiarum_S6_bc6__testmultiplegenomes.RAST.CDS.4513 or Aeromonas_bestiarum_S6_bc6__testmultiplegenomes.RAST.CDS.3405 | -
isopentadecanoyl-CDPdiacylglycerol-serine O-phosphatidyltransferase | CDP-1,2-diisopentadecanoylglycerol (13-methyl-tetradecanoyl, iso-C15) + L-serine -> CMP + proton + Phosphatidylserine (13-methyl-tetradecanoyl, iso-C15) | cytosol | - | Aeromonas_bestiarum_S6_bc6__testmultiplegenomes.RAST.CDS.3854 | -
isopentadecanoyl-phosphatidylserine decarboxylase | proton + Phosphatidylserine (13-methyl-tetradecanoyl, iso-C15) -> Carbon dioxide + Phosphatidylethanolamine (13-methyl-tetradecanoyl, iso-C15) | cytosol | - | Aeromonas_bestiarum_S6_bc6__testmultiplegenomes.RAST.CDS.3405 or Aeromonas_bestiarum_S6_bc6__testmultiplegenomes.RAST.CDS.4513 | -
isohexadecanoyl-CDPdiacylglycerol-serine O-phosphatidyltransferase | CDP-1,2-diisohexadecanoylglycerol (14-methyl-pentadecanoyl, iso-C16) + L-serine -> CMP + proton + Phosphatidylserine (14-methyl-pentadecanoyl, iso-C16) | cytosol | - | Aeromonas_bestiarum_S6_bc6__testmultiplegenomes.RAST.CDS.3854 | -
isohexadecanoyl-phosphatidylserine decarboxylase | proton + Phosphatidylserine (14-methyl-pentadecanoyl, iso-C16) -> Carbon dioxide + Phosphatidylethanolamine (14-methyl-pentadecanoyl, iso-C16) | cytosol | - | Aeromonas_bestiarum_S6_bc6__testmultiplegenomes.RAST.CDS.4513 or Aeromonas_bestiarum_S6_bc6__testmultiplegenomes.RAST.CDS.3405 | -
isoheptadecanoyl-CDPdiacylglycerol-serine O-phosphatidyltransferase | CDP-1,2-diisoheptadecanoylglycerol (15-methyl-hexadecanoyl, iso-C17) + L-serine -> CMP + proton + Phosphatidylserine (15-methyl-hexadecanoyl, iso-C17) | cytosol | - | Aeromonas_bestiarum_S6_bc6__testmultiplegenomes.RAST.CDS.3854 | -
isoheptadecanoyl-phosphatidylserine decarboxylase | proton + Phosphatidylserine (15-methyl-hexadecanoyl, iso-C17) -> Carbon dioxide + Phosphatidylethanolamine (15-methyl-hexadecanoyl, iso-C17) | cytosol | - | Aeromonas_bestiarum_S6_bc6__testmultiplegenomes.RAST.CDS.3405 or Aeromonas_bestiarum_S6_bc6__testmultiplegenomes.RAST.CDS.4513 | -
anteisoheptadecanoyl-Diacylglycerol kinase | 1,2-Dianteisoheptadecanoyl-sn-glycerol + ATP -> ADP + proton + 1,2-dianteisoheptadecanoyl-sn-glycerol 3-phosphate (14-methyl-hexadecanoyl, anteiso-C17) | cytosol | - | Aeromonas_bestiarum_S6_bc6__testmultiplegenomes.RAST.CDS.701 | -
anteisoheptadecanoyl-phosphatidate cytidylyltransferase | CTP + proton + 1,2-dianteisoheptadecanoyl-sn-glycerol 3-phosphate (14-methyl-hexadecanoyl, anteiso-C17) -> CDP-1,2-dianteisoheptadecanoylglycerol (14-methyl-hexadecanoyl, anteiso-C17) + Diphosphate | cytosol | - | Aeromonas_bestiarum_S6_bc6__testmultiplegenomes.RAST.CDS.131 | -
anteisopentadecanoyl-Diacylglycerol kinase | 1,2-Dianteisopentadecanoyl-sn-glycerol + ATP -> ADP + proton + 1,2-dianteisopentadecanoyl-sn-glycerol 3-phosphate (12-methyl-tetradecanoyl, anteiso-C15) | cytosol | - | Aeromonas_bestiarum_S6_bc6__testmultiplegenomes.RAST.CDS.701 | -
anteisopentadecanoyl-phosphatidate cytidylyltransferase | CTP + proton + 1,2-dianteisopentadecanoyl-sn-glycerol 3-phosphate (12-methyl-tetradecanoyl, anteiso-C15) -> CDP-1,2-dianteisopentadecanoylglycerol (12-methyl-tetradecanoyl, anteiso-C15) + Diphosphate | cytosol | - | Aeromonas_bestiarum_S6_bc6__testmultiplegenomes.RAST.CDS.131 | -
isoheptadecanoyl-Diacylglycerol kinase | 1,2-Diisoheptadecanoyl-sn-glycerol + ATP -> ADP + proton + 1,2-diisoheptadecanoyl-sn-glycerol 3-phosphate (15-methyl-hexadecanoyl, iso-C17) | cytosol | - | Aeromonas_bestiarum_S6_bc6__testmultiplegenomes.RAST.CDS.701 | -
isoheptadecanoyl-phosphatidate cytidylyltransferase | CTP + proton + 1,2-diisoheptadecanoyl-sn-glycerol 3-phosphate (15-methyl-hexadecanoyl, iso-C17) -> CDP-1,2-diisoheptadecanoylglycerol (15-methyl-hexadecanoyl, iso-C17) + Diphosphate | cytosol | - | Aeromonas_bestiarum_S6_bc6__testmultiplegenomes.RAST.CDS.131 | -
isohexadecanoyl-Diacylglycerol kinase | 1,2-Diisohexadecanoyl-sn-glycerol + ATP -> ADP + proton + 1,2-diisohexadecanoyl-sn-glycerol 3-phosphate (14-methyl-pentadecanoyl, iso-C16) | cytosol | - | Aeromonas_bestiarum_S6_bc6__testmultiplegenomes.RAST.CDS.701 | -
isohexadecanoyl-phosphatidate cytidylyltransferase | CTP + proton + 1,2-diisohexadecanoyl-sn-glycerol 3-phosphate (14-methyl-pentadecanoyl, iso-C16) -> CDP-1,2-diisohexadecanoylglycerol (14-methyl-pentadecanoyl, iso-C16) + Diphosphate | cytosol | - | Aeromonas_bestiarum_S6_bc6__testmultiplegenomes.RAST.CDS.131 | -
isopentadecanoyl-Diacylglycerol kinase | 1,2-Diisopentadecanoyl-sn-glycerol + ATP -> ADP + proton + 1,2-diisopentadecanoyl-sn-glycerol 3-phosphate (13-methyl-tetradecanoyl, iso-C15) | cytosol | - | Aeromonas_bestiarum_S6_bc6__testmultiplegenomes.RAST.CDS.701 | -
isopentadecanoyl-phosphatidate cytidylyltransferase | CTP + proton + 1,2-diisopentadecanoyl-sn-glycerol 3-phosphate (13-methyl-tetradecanoyl, iso-C15) -> CDP-1,2-diisopentadecanoylglycerol (13-methyl-tetradecanoyl, iso-C15) + Diphosphate | cytosol | - | Aeromonas_bestiarum_S6_bc6__testmultiplegenomes.RAST.CDS.131 | -
isotetradecanoyl-Diacylglycerol kinase | 1,2-Diisotetradecanoyl-sn-glycerol + ATP -> ADP + proton + 1,2-diisotetradecanoyl-sn-glycerol 3-phosphate (12-methyl-tridecanoyl, iso-C14) | cytosol | - | Aeromonas_bestiarum_S6_bc6__testmultiplegenomes.RAST.CDS.701 | -
isotetradecanoyl-phosphatidate cytidylyltransferase | CTP + proton + 1,2-diisotetradecanoyl-sn-glycerol 3-phosphate (12-methyl-tridecanoyl, iso-C14) -> CDP-1,2-diisotetradecanoylglycerol (12-methyl-tridecanoyl, iso-C14) + Diphosphate | cytosol | - | Aeromonas_bestiarum_S6_bc6__testmultiplegenomes.RAST.CDS.131 | -
Lysophospholipase L1 (2-acylglycerophosphoethanolamine, n-C12:0) | 1-Acyl-sn-glycero-3-phosphoethanolamine (n-C12:0) + Water -> laurate + sn-Glycero-3-phosphoethanolamine + proton | cytosol | - | Aeromonas_bestiarum_S6_bc6__testmultiplegenomes.RAST.CDS.3690 | -
Glycerophosphodiester phosphodiesterase (Glycerophosphoethanolamine) | sn-Glycero-3-phosphoethanolamine + Water -> Ethanolamine + Glycerol 3-phosphate + proton | cytosol | 3.1.4.2, 3.1.4.46 | Aeromonas_bestiarum_S6_bc6__testmultiplegenomes.RAST.CDS.2507 | -
Lysophospholipase L1 (2-acylglycerophosphoethanolamine, n-C14:0) | 1-Acyl-sn-glycero-3-phosphoethanolamine (n-C14:0) + Water -> sn-Glycero-3-phosphoethanolamine + proton + tetradecanoate (n-C14:0) | cytosol | - | Aeromonas_bestiarum_S6_bc6__testmultiplegenomes.RAST.CDS.3690 | -
Lysophospholipase L1 (2-acylglycerophosphoethanolamine, n-C14:1) | 1-Acyl-sn-glycero-3-phosphoethanolamine (n-C14:1) + Water -> sn-Glycero-3-phosphoethanolamine + proton + tetradecenoate (n-C14:1) | cytosol | - | Aeromonas_bestiarum_S6_bc6__testmultiplegenomes.RAST.CDS.3690 | -
Lysophospholipase L1 (2-acylglycerophosphoethanolamine, n-C16:0) | 1-Acyl-sn-glycero-3-phosphoethanolamine (n-C16:0) + Water -> sn-Glycero-3-phosphoethanolamine + proton + Hexadecanoate (n-C16:0) | cytosol | - | Aeromonas_bestiarum_S6_bc6__testmultiplegenomes.RAST.CDS.3690 | -
Lysophospholipase L1 (2-acylglycerophosphoethanolamine, n-C16:1) | 1-Acyl-sn-glycero-3-phosphoethanolamine (n-C16:1) + Water -> sn-Glycero-3-phosphoethanolamine + proton + Hexadecenoate (n-C16:1) | cytosol | - | Aeromonas_bestiarum_S6_bc6__testmultiplegenomes.RAST.CDS.3690 | -
Lysophospholipase L1 (2-acylglycerophosphoglycerol, n-C12:0) | 1-Acyl-sn-glycero-3-phosphoglycerol (n-C12:0) + Water -> laurate + Glycerophosphoglycerol + proton | cytosol | - | Aeromonas_bestiarum_S6_bc6__testmultiplegenomes.RAST.CDS.3690 | -
Glycerophosphodiester phosphodiesterase (Glycerophosphoglycerol) | Glycerophosphoglycerol + Water -> Glycerol 3-phosphate + Glycerol + proton | cytosol | 3.1.4.46 | Aeromonas_bestiarum_S6_bc6__testmultiplegenomes.RAST.CDS.2507 | -
Lysophospholipase L1 (2-acylglycerophosphoglycerol, n-C14:0) | 1-Acyl-sn-glycero-3-phosphoglycerol (n-C14:0) + Water -> Glycerophosphoglycerol + proton + tetradecanoate (n-C14:0) | cytosol | - | Aeromonas_bestiarum_S6_bc6__testmultiplegenomes.RAST.CDS.3690 | -
Lysophospholipase L1 (2-acylglycerophosphoglycerol, n-C14:1) | 1-Acyl-sn-glycero-3-phosphoglycerol (n-C14:1) + Water -> Glycerophosphoglycerol + proton + tetradecenoate (n-C14:1) | cytosol | - | Aeromonas_bestiarum_S6_bc6__testmultiplegenomes.RAST.CDS.3690 | -
Lysophospholipase L1 (2-acylglycerophosphoglycerol, n-C16:0) | 1-Acyl-sn-glycero-3-phosphoglycerol (n-C16:0) + Water -> Glycerophosphoglycerol + proton + Hexadecanoate (n-C16:0) | cytosol | - | Aeromonas_bestiarum_S6_bc6__testmultiplegenomes.RAST.CDS.3690 | -
Lysophospholipase L1 (2-acylglycerophosphoglycerol, n-C16:1) | 1-Acyl-sn-glycero-3-phosphoglycerol (n-C16:1) + Water -> Glycerophosphoglycerol + proton + Hexadecenoate (n-C16:1) | cytosol | - | Aeromonas_bestiarum_S6_bc6__testmultiplegenomes.RAST.CDS.3690 | -
Lysophospholipase L1 (2-acylglycerophosphoglycerol, n-C18:0) | 1-Acyl-sn-glycero-3-phosphoglycerol (n-C18:0) + Water -> Glycerophosphoglycerol + proton + octadecanoate (n-C18:0) | cytosol | - | Aeromonas_bestiarum_S6_bc6__testmultiplegenomes.RAST.CDS.3690 | -
Lysophospholipase L1 (2-acylglycerophosphoglycerol, n-C18:1) | 1-Acyl-sn-glycero-3-phosphoglycerol (n-C18:1) + Water -> Glycerophosphoglycerol + proton + octadecenoate (n-C18:1) | cytosol | - | Aeromonas_bestiarum_S6_bc6__testmultiplegenomes.RAST.CDS.3690 | -
Lysophospholipase L2 (2-acylglycerophosphotidate, n-C12:0) | 2-dodecanoyl-sn-glycerol 3-phosphate + Water -> laurate + Glycerol 3-phosphate + 2 proton | cytosol | 3.1.1.5 | Aeromonas_bestiarum_S6_bc6__testmultiplegenomes.RAST.CDS.3690 | -
Lysophospholipase L2 (2-acylglycerophosphotidate, n-C14:0) | 2-tetradecanoyl-sn-glycerol 3-phosphate + Water -> Glycerol 3-phosphate + 2 proton + tetradecanoate (n-C14:0) | cytosol | 3.1.1.5 | Aeromonas_bestiarum_S6_bc6__testmultiplegenomes.RAST.CDS.3690 | -
Lysophospholipase L2 (2-acylglycerophosphotidate, n-C14:1) | 2-tetradec-7-enoyl-sn-glycerol 3-phosphate + Water -> Glycerol 3-phosphate + 2 proton + tetradecenoate (n-C14:1) | cytosol | 3.1.1.5 | Aeromonas_bestiarum_S6_bc6__testmultiplegenomes.RAST.CDS.3690 | -
Lysophospholipase L2 (2-acylglycerophosphotidate, n-C16:0) | 2-hexadecanoyl-sn-glycerol 3-phosphate + Water -> Glycerol 3-phosphate + 2 proton + Hexadecanoate (n-C16:0) | cytosol | 3.1.1.5 | Aeromonas_bestiarum_S6_bc6__testmultiplegenomes.RAST.CDS.3690 | -
Lysophospholipase L2 (2-acylglycerophosphotidate, n-C16:1) | 2-hexadec-9-enoyl-sn-glycerol 3-phosphate + Water -> Glycerol 3-phosphate + 2 proton + Hexadecenoate (n-C16:1) | cytosol | - | Aeromonas_bestiarum_S6_bc6__testmultiplegenomes.RAST.CDS.3690 | -
Lysophospholipase L2 (2-acylglycerophosphotidate, n-C18:0) | 2-octadecanoyl-sn-glycerol 3-phosphate + Water -> Glycerol 3-phosphate + 2 proton + octadecanoate (n-C18:0) | cytosol | 3.1.1.5 | Aeromonas_bestiarum_S6_bc6__testmultiplegenomes.RAST.CDS.3690 | -
Lysophospholipase L2 (2-acylglycerophosphotidate, n-C18:1) | 2-octadec-11-enoyl-sn-glycerol 3-phosphate + Water -> Glycerol 3-phosphate + 2 proton + octadecenoate (n-C18:1) | cytosol | - | Aeromonas_bestiarum_S6_bc6__testmultiplegenomes.RAST.CDS.3690 | -
Lysophospholipase L2 (2-acylglycerophosphoethanolamine, n-C12:0) | 2-Acyl-sn-glycero-3-phosphoethanolamine (n-C12:0) + Water -> laurate + sn-Glycero-3-phosphoethanolamine + proton | cytosol | - | Aeromonas_bestiarum_S6_bc6__testmultiplegenomes.RAST.CDS.3690 | -
Lysophospholipase L2 (2-acylglycerophosphoethanolamine, n-C14:0) | 2-Acyl-sn-glycero-3-phosphoethanolamine (n-C14:0) + Water -> sn-Glycero-3-phosphoethanolamine + proton + tetradecanoate (n-C14:0) | cytosol | - | Aeromonas_bestiarum_S6_bc6__testmultiplegenomes.RAST.CDS.3690 | -
Lysophospholipase L2 (2-acylglycerophosphoethanolamine, n-C14:1) | 2-Acyl-sn-glycero-3-phosphoethanolamine (n-C14:1) + Water -> sn-Glycero-3-phosphoethanolamine + proton + tetradecenoate (n-C14:1) | cytosol | - | Aeromonas_bestiarum_S6_bc6__testmultiplegenomes.RAST.CDS.3690 | -
Lysophospholipase L2 (2-acylglycerophosphoethanolamine, n-C16:0) | 2-Acyl-sn-glycero-3-phosphoethanolamine (n-C16:0) + Water -> sn-Glycero-3-phosphoethanolamine + proton + Hexadecanoate (n-C16:0) | cytosol | 3.1.1.5 | Aeromonas_bestiarum_S6_bc6__testmultiplegenomes.RAST.CDS.3690 | -
Lysophospholipase L2 (2-acylglycerophosphoethanolamine, n-C16:1) | 2-Acyl-sn-glycero-3-phosphoethanolamine (n-C16:1) + Water -> sn-Glycero-3-phosphoethanolamine + proton + Hexadecenoate (n-C16:1) | cytosol | - | Aeromonas_bestiarum_S6_bc6__testmultiplegenomes.RAST.CDS.3690 | -
Lysophospholipase L2 (2-acylglycerophosphoethanolamine, n-C18:0) | 2-Acyl-sn-glycero-3-phosphoethanolamine (n-C18:0) + Water -> sn-Glycero-3-phosphoethanolamine + proton + octadecanoate (n-C18:0) | cytosol | 3.1.1.5 | Aeromonas_bestiarum_S6_bc6__testmultiplegenomes.RAST.CDS.3690 | -
Lysophospholipase L2 (2-acylglycerophosphoethanolamine, n-C18:1) | 2-Acyl-sn-glycero-3-phosphoethanolamine (n-C18:1) + Water -> sn-Glycero-3-phosphoethanolamine + proton + octadecenoate (n-C18:1) | cytosol | - | Aeromonas_bestiarum_S6_bc6__testmultiplegenomes.RAST.CDS.3690 | -
Lysophospholipase L2 (2-acylglycerophosphoglycerol, n-C12:0) | 2-Acyl-sn-glycero-3-phosphoglycerol (n-C12:0) + Water -> laurate + Glycerophosphoglycerol + proton | cytosol | - | Aeromonas_bestiarum_S6_bc6__testmultiplegenomes.RAST.CDS.3690 | -
Lysophospholipase L2 (2-acylglycerophosphoglycerol, n-C14:0) | 2-Acyl-sn-glycero-3-phosphoglycerol (n-C14:0) + Water -> Glycerophosphoglycerol + proton + tetradecanoate (n-C14:0) | cytosol | - | Aeromonas_bestiarum_S6_bc6__testmultiplegenomes.RAST.CDS.3690 | -
Lysophospholipase L2 (2-acylglycerophosphoglycerol, n-C14:1) | 2-Acyl-sn-glycero-3-phosphoglycerol (n-C14:1) + Water -> Glycerophosphoglycerol + proton + tetradecenoate (n-C14:1) | cytosol | - | Aeromonas_bestiarum_S6_bc6__testmultiplegenomes.RAST.CDS.3690 | -
Lysophospholipase L2 (2-acylglycerophosphoglycerol, n-C16:0) | 2-Acyl-sn-glycero-3-phosphoglycerol (n-C16:0) + Water -> Glycerophosphoglycerol + proton + Hexadecanoate (n-C16:0) | cytosol | - | Aeromonas_bestiarum_S6_bc6__testmultiplegenomes.RAST.CDS.3690 | -
Lysophospholipase L2 (2-acylglycerophosphoglycerol, n-C16:1) | 2-Acyl-sn-glycero-3-phosphoglycerol (n-C16:1) + Water -> Glycerophosphoglycerol + proton + Hexadecenoate (n-C16:1) | cytosol | - | Aeromonas_bestiarum_S6_bc6__testmultiplegenomes.RAST.CDS.3690 | -
Lysophospholipase L2 (2-acylglycerophosphoglycerol, n-C18:0) | 2-Acyl-sn-glycero-3-phosphoglycerol (n-C18:0) + Water -> Glycerophosphoglycerol + proton + octadecanoate (n-C18:0) | cytosol | - | Aeromonas_bestiarum_S6_bc6__testmultiplegenomes.RAST.CDS.3690 | -
Lysophospholipase L2 (2-acylglycerophosphoglycerol, n-C18:1) | 2-Acyl-sn-glycero-3-phosphoglycerol (n-C18:1) + Water -> Glycerophosphoglycerol + proton + octadecenoate (n-C18:1) | cytosol | - | Aeromonas_bestiarum_S6_bc6__testmultiplegenomes.RAST.CDS.3690 | -
Malonyl-ACP synthase | Acetoacetyl-ACP + Carbon dioxide + Coenzyme A -> Acetyl-CoA + proton + Malonyl-[acyl-carrier protein] | cytosol | - | Aeromonas_bestiarum_S6_bc6__testmultiplegenomes.RAST.CDS.1283 or Aeromonas_bestiarum_S6_bc6__testmultiplegenomes.RAST.CDS.4680 | -

Subsystem: Glycerophospholipid metabolism